Ribosome biogenesis in eukaryotes - Populus nigra (Lombardy poplar) (part 5 of 5)
KEGG pathway pnz03008
Organism: Populus nigra (Lombardy poplar) (Eukaryotes > Plants > Eudicots > Willow family)
Derived from the reference map by orthology, which does not show that the pathway is active here.

Genes:
  133683909: 5.8S ribosomal RNA [K01986]
  133683910: 5.8S ribosomal RNA [K01986]
  133683911: 5.8S ribosomal RNA [K01986]
  133683912: 5.8S ribosomal RNA [K01986]
  133683913: 5.8S ribosomal RNA [K01986]
  133683914: 5.8S ribosomal RNA [K01986]
  133683915: 5.8S ribosomal RNA [K01986]
  133683916: 5.8S ribosomal RNA [K01986]
  133683917: 5.8S ribosomal RNA [K01986]
  133683918: 5.8S ribosomal RNA [K01986]
  133683920: 5.8S ribosomal RNA [K01986]
  133683921: 5.8S ribosomal RNA [K01986]
  133683922: 5.8S ribosomal RNA [K01986]
  133683923: 5.8S ribosomal RNA [K01986]
  133683924: 5.8S ribosomal RNA [K01986]
  133683925: 5.8S ribosomal RNA [K01986]
  133683926: 5.8S ribosomal RNA [K01986]
  133683927: 5.8S ribosomal RNA [K01986]
  133683928: 5.8S ribosomal RNA [K01986]
  133683929: 5.8S ribosomal RNA [K01986]
  133683930: 5.8S ribosomal RNA [K01986]
  133683931: 5.8S ribosomal RNA [K01986]
  133683932: 5.8S ribosomal RNA [K01986]
  133683933: 5.8S ribosomal RNA [K01986]
  133683934: 5.8S ribosomal RNA [K01986]
  133683936: 5.8S ribosomal RNA [K01986]
  133683937: 5.8S ribosomal RNA [K01986]
  133683938: 5.8S ribosomal RNA [K01986]
  133683939: 5.8S ribosomal RNA [K01986]
  133683940: 5.8S ribosomal RNA [K01986]
  133683941: 5.8S ribosomal RNA [K01986]
  133683942: 5.8S ribosomal RNA [K01986]
  133683943: 5.8S ribosomal RNA [K01986]
  133683944: 5.8S ribosomal RNA [K01986]
  133683945: 5.8S ribosomal RNA [K01986]
  133683946: 5.8S ribosomal RNA [K01986]
  133683947: 5.8S ribosomal RNA [K01986]
  133683948: 5.8S ribosomal RNA [K01986]
  133683949: 5.8S ribosomal RNA [K01986]
  133683950: 5.8S ribosomal RNA [K01986]
  133683952: 5.8S ribosomal RNA [K01986]
  133683953: 5.8S ribosomal RNA [K01986]
  133683954: 5.8S ribosomal RNA [K01986]
  133683955: 5.8S ribosomal RNA [K01986]
  133683956: 5.8S ribosomal RNA [K01986]
  133683957: 5.8S ribosomal RNA [K01986]
  133683958: 5.8S ribosomal RNA [K01986]
  133683959: 5.8S ribosomal RNA [K01986]
  133683960: 5.8S ribosomal RNA [K01986]
  133683961: 5.8S ribosomal RNA [K01986]
  133683962: 5.8S ribosomal RNA [K01986]
  133683963: 5.8S ribosomal RNA [K01986]
  133683964: 5.8S ribosomal RNA [K01986]
  133683965: 5.8S ribosomal RNA [K01986]
  133683966: 5.8S ribosomal RNA [K01986]
  133683967: 5.8S ribosomal RNA [K01986]
  133683968: 5.8S ribosomal RNA [K01986]
  133683969: 5.8S ribosomal RNA [K01986]
  133683970: 5.8S ribosomal RNA [K01986]
  133683971: 5.8S ribosomal RNA [K01986]
  133683972: 5.8S ribosomal RNA [K01986]
  133683973: 5.8S ribosomal RNA [K01986]
  133683974: 5.8S ribosomal RNA [K01986]
  133683975: 5.8S ribosomal RNA [K01986]
  133683976: 5.8S ribosomal RNA [K01986]
  133683977: 5.8S ribosomal RNA [K01986]
  133683978: 5.8S ribosomal RNA [K01986]
  133683979: 5.8S ribosomal RNA [K01986]
  133683980: 5.8S ribosomal RNA [K01986]
  133683981: 5.8S ribosomal RNA [K01986]
  133683982: 5.8S ribosomal RNA [K01986]
  133683983: 5.8S ribosomal RNA [K01986]
  133683984: 5.8S ribosomal RNA [K01986]
  133683985: 5.8S ribosomal RNA [K01986]
  133683986: 5.8S ribosomal RNA [K01986]
  133683987: 5.8S ribosomal RNA [K01986]
  133683988: 5.8S ribosomal RNA [K01986]
  133683989: 5.8S ribosomal RNA [K01986]
  133683990: 5.8S ribosomal RNA [K01986]
  133683991: 5.8S ribosomal RNA [K01986]
  133683992: 5.8S ribosomal RNA [K01986]
  133683993: 5.8S ribosomal RNA [K01986]
  133683994: 5.8S ribosomal RNA [K01986]
  133683995: 5.8S ribosomal RNA [K01986]
  133683996: 5.8S ribosomal RNA [K01986]
  133683997: 5.8S ribosomal RNA [K01986]
  133683998: 5.8S ribosomal RNA [K01986]
  133683999: 5.8S ribosomal RNA [K01986]
  133684000: 5.8S ribosomal RNA [K01986]
  133684001: 5.8S ribosomal RNA [K01986]
  133684002: 5.8S ribosomal RNA [K01986]
  133684003: 5.8S ribosomal RNA [K01986]
  133684004: 5.8S ribosomal RNA [K01986]
  133684005: 5.8S ribosomal RNA [K01986]
  133684006: 5.8S ribosomal RNA [K01986]
  133684007: 5.8S ribosomal RNA [K01986]
  133684008: 5.8S ribosomal RNA [K01986]
  133684009: 5.8S ribosomal RNA [K01986]
  133684010: 5.8S ribosomal RNA [K01986]
  133684011: 5.8S ribosomal RNA [K01986]
  133684012: 5.8S ribosomal RNA [K01986]
  133684013: 5.8S ribosomal RNA [K01986]
  133684014: 5.8S ribosomal RNA [K01986]
  133684015: 5.8S ribosomal RNA [K01986]
  133684016: 5.8S ribosomal RNA [K01986]
  133684017: 5.8S ribosomal RNA [K01986]
  133684018: 5.8S ribosomal RNA [K01986]
  133684019: 5.8S ribosomal RNA [K01986]
  133684020: 5.8S ribosomal RNA [K01986]
  133684021: 5.8S ribosomal RNA [K01986]
  133684022: 5.8S ribosomal RNA [K01986]
  133684023: 5.8S ribosomal RNA [K01986]
  133684024: 5.8S ribosomal RNA [K01986]
  133684025: 5.8S ribosomal RNA [K01986]
  133684026: 5.8S ribosomal RNA [K01986]
  133684028: 5.8S ribosomal RNA [K01986]
  133684029: 5.8S ribosomal RNA [K01986]
  133684030: 5.8S ribosomal RNA [K01986]
  133684031: 5.8S ribosomal RNA [K01986]
  133684032: 5.8S ribosomal RNA [K01986]
  133684033: 5.8S ribosomal RNA [K01986]
  133684034: 5.8S ribosomal RNA [K01986]
  133684035: 5.8S ribosomal RNA [K01986]
  133684036: 5.8S ribosomal RNA [K01986]
  133684037: 5.8S ribosomal RNA [K01986]
  133684038: 5.8S ribosomal RNA [K01986]
  133684039: 5.8S ribosomal RNA [K01986]
  133684040: 5.8S ribosomal RNA [K01986]
  133684041: 5.8S ribosomal RNA [K01986]
  133684042: 5.8S ribosomal RNA [K01986]
  133684043: 5.8S ribosomal RNA [K01986]
  133684044: 5.8S ribosomal RNA [K01986]
  133684045: 5.8S ribosomal RNA [K01986]
  133684046: 5.8S ribosomal RNA [K01986]
  133684047: 5.8S ribosomal RNA [K01986]
  133684048: 5.8S ribosomal RNA [K01986]
  133684049: 5.8S ribosomal RNA [K01986]
  133684050: 5.8S ribosomal RNA [K01986]
  133684051: 5.8S ribosomal RNA [K01986]
  133684052: 5.8S ribosomal RNA [K01986]
  133684054: 5.8S ribosomal RNA [K01986]
  133684055: 5.8S ribosomal RNA [K01986]
  133684056: 5.8S ribosomal RNA [K01986]
  133684057: 5.8S ribosomal RNA [K01986]
  133684058: 5.8S ribosomal RNA [K01986]
  133684059: 5.8S ribosomal RNA [K01986]
  133684060: 5.8S ribosomal RNA [K01986]
  133684061: 5.8S ribosomal RNA [K01986]
  133684062: 5.8S ribosomal RNA [K01986]
  133684063: 5.8S ribosomal RNA [K01986]
  133684064: 5.8S ribosomal RNA [K01986]
  133684065: 5.8S ribosomal RNA [K01986]
  133684066: 5.8S ribosomal RNA [K01986]
  133684067: 5.8S ribosomal RNA [K01986]
  133684068: 5.8S ribosomal RNA [K01986]
  133684070: 5.8S ribosomal RNA [K01986]
  133684071: 5.8S ribosomal RNA [K01986]
  133684072: 5.8S ribosomal RNA [K01986]
  133684073: 5.8S ribosomal RNA [K01986]
  133684074: 5.8S ribosomal RNA [K01986]
  133684075: 5.8S ribosomal RNA [K01986]
  133684076: 5.8S ribosomal RNA [K01986]
  133684077: 5.8S ribosomal RNA [K01986]
  133684078: 5.8S ribosomal RNA [K01986]
  133684079: 5.8S ribosomal RNA [K01986]
  133684080: 5.8S ribosomal RNA [K01986]
  133684081: 5.8S ribosomal RNA [K01986]
  133684082: 5.8S ribosomal RNA [K01986]
  133684083: 5.8S ribosomal RNA [K01986]
  133684084: 5.8S ribosomal RNA [K01986]
  133684086: 5.8S ribosomal RNA [K01986]
  133684087: 5.8S ribosomal RNA [K01986]
  133684088: 5.8S ribosomal RNA [K01986]
  133684089: 5.8S ribosomal RNA [K01986]
  133684090: 5.8S ribosomal RNA [K01986]
  133684091: 5.8S ribosomal RNA [K01986]
  133684092: 5.8S ribosomal RNA [K01986]
  133684093: 5.8S ribosomal RNA [K01986]
  133684094: 5.8S ribosomal RNA [K01986]
  133684095: 5.8S ribosomal RNA [K01986]
  133684096: 5.8S ribosomal RNA [K01986]
  133684097: 5.8S ribosomal RNA [K01986]
  133684098: 5.8S ribosomal RNA [K01986]
  133684099: 5.8S ribosomal RNA [K01986]
  133684100: 5.8S ribosomal RNA [K01986]
  133684102: 5.8S ribosomal RNA [K01986]
  133684103: 5.8S ribosomal RNA [K01986]
  133684104: 5.8S ribosomal RNA [K01986]
  133684105: 5.8S ribosomal RNA [K01986]
  133684106: 5.8S ribosomal RNA [K01986]
  133684107: 5.8S ribosomal RNA [K01986]
  133684108: 5.8S ribosomal RNA [K01986]
  133684109: 5.8S ribosomal RNA [K01986]
  133684110: 5.8S ribosomal RNA [K01986]
  133684111: 5.8S ribosomal RNA [K01986]
  133684112: 5.8S ribosomal RNA [K01986]
  133684113: 5.8S ribosomal RNA [K01986]
  133684114: 5.8S ribosomal RNA [K01986]
  133684115: 5.8S ribosomal RNA [K01986]
  133684116: 5.8S ribosomal RNA [K01986]
  133684117: 5.8S ribosomal RNA [K01986]
  133684118: 5.8S ribosomal RNA [K01986]
  133684119: 5.8S ribosomal RNA [K01986]
  133684120: 5.8S ribosomal RNA [K01986]
  133684121: 5.8S ribosomal RNA [K01986]
  133684122: 5.8S ribosomal RNA [K01986]
  133684123: 5.8S ribosomal RNA [K01986]
  133684124: 5.8S ribosomal RNA [K01986]
  133684125: 5.8S ribosomal RNA [K01986]
  133684126: 5.8S ribosomal RNA [K01986]
  133684128: 5.8S ribosomal RNA [K01986]
  133684129: 5.8S ribosomal RNA [K01986]
  133684130: 5.8S ribosomal RNA [K01986]
  133684131: 5.8S ribosomal RNA [K01986]
  133684132: 5.8S ribosomal RNA [K01986]
  133684133: 5.8S ribosomal RNA [K01986]
  133684134: 5.8S ribosomal RNA [K01986]
  133684135: 5.8S ribosomal RNA [K01986]
  133684136: 5.8S ribosomal RNA [K01986]
  133684137: 5.8S ribosomal RNA [K01986]
  133684139: 5.8S ribosomal RNA [K01986]
  133684140: 5.8S ribosomal RNA [K01986]
  133684141: 5.8S ribosomal RNA [K01986]
  133684142: 5.8S ribosomal RNA [K01986]
  133684143: 5.8S ribosomal RNA [K01986]
  133684144: 5.8S ribosomal RNA [K01986]
  133684145: 5.8S ribosomal RNA [K01986]
  133684146: 5.8S ribosomal RNA [K01986]
  133684147: 5.8S ribosomal RNA [K01986]
  133684148: 5.8S ribosomal RNA [K01986]
  133684149: 5.8S ribosomal RNA [K01986]
  133684150: 5.8S ribosomal RNA [K01986]
  133684151: 5.8S ribosomal RNA [K01986]
  133684152: 5.8S ribosomal RNA [K01986]
  133684153: 5.8S ribosomal RNA [K01986]
  133684155: 5.8S ribosomal RNA [K01986]
  133684156: 5.8S ribosomal RNA [K01986]
  133684157: 5.8S ribosomal RNA [K01986]
  133684158: 5.8S ribosomal RNA [K01986]
  133684159: 5.8S ribosomal RNA [K01986]
  133684160: 5.8S ribosomal RNA [K01986]
  133684161: 5.8S ribosomal RNA [K01986]
  133684162: 5.8S ribosomal RNA [K01986]
  133684163: 5.8S ribosomal RNA [K01986]
  133684164: 5.8S ribosomal RNA [K01986]
  133684165: 5.8S ribosomal RNA [K01986]
  133684166: 5.8S ribosomal RNA [K01986]
  133684167: 5.8S ribosomal RNA [K01986]
  133684168: 5.8S ribosomal RNA [K01986]
  133684169: 5.8S ribosomal RNA [K01986]
  133684171: 5.8S ribosomal RNA [K01986]
  133684172: 5.8S ribosomal RNA [K01986]
  133684173: 5.8S ribosomal RNA [K01986]
  133684174: 5.8S ribosomal RNA [K01986]
  133684175: 5.8S ribosomal RNA [K01986]
  133684176: 5.8S ribosomal RNA [K01986]
  133684177: 5.8S ribosomal RNA [K01986]
  133684178: 5.8S ribosomal RNA [K01986]
  133684179: 5.8S ribosomal RNA [K01986]
  133684180: 5.8S ribosomal RNA [K01986]
  133684182: 5.8S ribosomal RNA [K01986]
  133684183: 5.8S ribosomal RNA [K01986]
  133684184: 5.8S ribosomal RNA [K01986]
  133684185: 5.8S ribosomal RNA [K01986]
  133684186: 5.8S ribosomal RNA [K01986]
  133684188: 5.8S ribosomal RNA [K01986]
  133684189: 5.8S ribosomal RNA [K01986]
  133684190: 5.8S ribosomal RNA [K01986]
  133684191: 5.8S ribosomal RNA [K01986]
  133684192: 5.8S ribosomal RNA [K01986]
  133684193: 5.8S ribosomal RNA [K01986]
  133684194: 5.8S ribosomal RNA [K01986]
  133684195: 5.8S ribosomal RNA [K01986]
  133684196: 5.8S ribosomal RNA [K01986]
  133684197: 5.8S ribosomal RNA [K01986]
  133684198: 5.8S ribosomal RNA [K01986]
  133684199: 5.8S ribosomal RNA [K01986]
  133684200: 5.8S ribosomal RNA [K01986]
  133684201: 5.8S ribosomal RNA [K01986]
  133684202: 5.8S ribosomal RNA [K01986]
  133684204: 5.8S ribosomal RNA [K01986]
  133684205: 5.8S ribosomal RNA [K01986]
  133684206: 5.8S ribosomal RNA [K01986]
  133684207: 5.8S ribosomal RNA [K01986]
  133684208: 5.8S ribosomal RNA [K01986]
  133684209: 5.8S ribosomal RNA [K01986]
  133684210: 5.8S ribosomal RNA [K01986]
  133684211: 5.8S ribosomal RNA [K01986]
  133684212: 5.8S ribosomal RNA [K01986]
  133684213: 5.8S ribosomal RNA [K01986]
  133684214: 5.8S ribosomal RNA [K01986]
  133684215: 5.8S ribosomal RNA [K01986]
  133684216: 5.8S ribosomal RNA [K01986]
  133684217: 5.8S ribosomal RNA [K01986]
  133684218: 5.8S ribosomal RNA [K01986]
  133684220: 5.8S ribosomal RNA [K01986]
  133684221: 5.8S ribosomal RNA [K01986]
  133684222: 5.8S ribosomal RNA [K01986]
  133684223: 5.8S ribosomal RNA [K01986]
  133684224: 5.8S ribosomal RNA [K01986]
  133684225: 5.8S ribosomal RNA [K01986]
  133684226: 5.8S ribosomal RNA [K01986]
  133684227: 5.8S ribosomal RNA [K01986]
  133684228: 5.8S ribosomal RNA [K01986]
  133684229: 5.8S ribosomal RNA [K01986]
  133684230: 5.8S ribosomal RNA [K01986]
  133684231: 5.8S ribosomal RNA [K01986]
  133684232: 5.8S ribosomal RNA [K01986]
  133684233: 5.8S ribosomal RNA [K01986]
  133684234: 5.8S ribosomal RNA [K01986]
  133684236: 5.8S ribosomal RNA [K01986]
  133684237: 5.8S ribosomal RNA [K01986]
  133684238: 5.8S ribosomal RNA [K01986]
  133684239: 5.8S ribosomal RNA [K01986]
  133684240: 5.8S ribosomal RNA [K01986]
  133684241: 5.8S ribosomal RNA [K01986]
  133684242: 5.8S ribosomal RNA [K01986]
  133684243: 5.8S ribosomal RNA [K01986]
  133684244: 5.8S ribosomal RNA [K01986]
  133684245: 5.8S ribosomal RNA [K01986]
  133684246: 5.8S ribosomal RNA [K01986]
  133684247: 5.8S ribosomal RNA [K01986]
  133684248: 5.8S ribosomal RNA [K01986]
  133684249: 5.8S ribosomal RNA [K01986]
  133684250: 5.8S ribosomal RNA [K01986]
  133684252: 5.8S ribosomal RNA [K01986]
  133684253: 5.8S ribosomal RNA [K01986]
  133684254: 5.8S ribosomal RNA [K01986]
  133684255: 5.8S ribosomal RNA [K01986]
  133684256: 5.8S ribosomal RNA [K01986]
  133684257: 5.8S ribosomal RNA [K01986]
  133684258: 5.8S ribosomal RNA [K01986]
  133684259: 5.8S ribosomal RNA [K01986]
  133684260: 5.8S ribosomal RNA [K01986]
  133684261: 5.8S ribosomal RNA [K01986]
  133684262: 5.8S ribosomal RNA [K01986]
  133684263: 5.8S ribosomal RNA [K01986]
  133684264: 5.8S ribosomal RNA [K01986]
  133684265: 5.8S ribosomal RNA [K01986]
  133684266: 5.8S ribosomal RNA [K01986]
  133684267: 5.8S ribosomal RNA [K01986]
  133684268: 5.8S ribosomal RNA [K01986]
  133684269: 5.8S ribosomal RNA [K01986]
  133684270: 5.8S ribosomal RNA [K01986]
  133684271: 5.8S ribosomal RNA [K01986]
  133684272: 5.8S ribosomal RNA [K01986]
  133684273: 5.8S ribosomal RNA [K01986]
  133684274: 5.8S ribosomal RNA [K01986]
  133684275: 5.8S ribosomal RNA [K01986]
  133684276: 5.8S ribosomal RNA [K01986]
  133684278: 5.8S ribosomal RNA [K01986]
  133684279: 5.8S ribosomal RNA [K01986]
  133684280: 5.8S ribosomal RNA [K01986]
  133684281: 5.8S ribosomal RNA [K01986]
  133684282: 5.8S ribosomal RNA [K01986]
  133684283: 5.8S ribosomal RNA [K01986]
  133684284: 5.8S ribosomal RNA [K01986]
  133684285: 5.8S ribosomal RNA [K01986]
  133684286: 5.8S ribosomal RNA [K01986]
  133684287: 5.8S ribosomal RNA [K01986]
  133684288: 5.8S ribosomal RNA [K01986]
  133684289: 5.8S ribosomal RNA [K01986]
  133684290: 5.8S ribosomal RNA [K01986]
  133684291: 5.8S ribosomal RNA [K01986]
  133684292: 5.8S ribosomal RNA [K01986]
  133684293: 5.8S ribosomal RNA [K01986]
  133684294: 5.8S ribosomal RNA [K01986]
  133684295: 5.8S ribosomal RNA [K01986]
  133684296: 5.8S ribosomal RNA [K01986]
  133684297: 5.8S ribosomal RNA [K01986]
  133684298: 5.8S ribosomal RNA [K01986]
  133684299: 5.8S ribosomal RNA [K01986]
  133684300: 5.8S ribosomal RNA [K01986]
  133684301: 5.8S ribosomal RNA [K01986]
  133684302: 5.8S ribosomal RNA [K01986]
  133684303: 5.8S ribosomal RNA [K01986]
  133684304: 5.8S ribosomal RNA [K01986]
  133684305: 5.8S ribosomal RNA [K01986]
  133684306: 5.8S ribosomal RNA [K01986]
  133684307: 5.8S ribosomal RNA [K01986]
  133684308: 5.8S ribosomal RNA [K01986]
  133684309: 5.8S ribosomal RNA [K01986]
  133684310: 5.8S ribosomal RNA [K01986]
  133684311: 5.8S ribosomal RNA [K01986]
  133684312: 5.8S ribosomal RNA [K01986]
  133684313: 5.8S ribosomal RNA [K01986]
  133684314: 5.8S ribosomal RNA [K01986]
  133684315: 5.8S ribosomal RNA [K01986]
  133684316: 5.8S ribosomal RNA [K01986]
  133684317: 5.8S ribosomal RNA [K01986]
  133684319: 5.8S ribosomal RNA [K01986]
  133684320: 5.8S ribosomal RNA [K01986]
  133684321: 5.8S ribosomal RNA [K01986]
  133684322: 5.8S ribosomal RNA [K01986]
  133684323: 5.8S ribosomal RNA [K01986]
  133684324: 5.8S ribosomal RNA [K01986]
  133684325: 5.8S ribosomal RNA [K01986]
  133684326: 5.8S ribosomal RNA [K01986]
  133684327: 5.8S ribosomal RNA [K01986]
  133684328: 5.8S ribosomal RNA [K01986]
  133684329: 5.8S ribosomal RNA [K01986]
  133684330: 5.8S ribosomal RNA [K01986]
  133684331: 5.8S ribosomal RNA [K01986]
  133684332: 5.8S ribosomal RNA [K01986]
  133684333: 5.8S ribosomal RNA [K01986]
  133684335: 5.8S ribosomal RNA [K01986]
  133684336: 5.8S ribosomal RNA [K01986]
  133684337: 5.8S ribosomal RNA [K01986]
  133684338: 5.8S ribosomal RNA [K01986]
  133684339: 5.8S ribosomal RNA [K01986]
  133684341: 5.8S ribosomal RNA [K01986]
  133684342: 5.8S ribosomal RNA [K01986]
  133684343: 5.8S ribosomal RNA [K01986]
  133684344: 5.8S ribosomal RNA [K01986]
  133684345: 5.8S ribosomal RNA [K01986]
  133684346: 5.8S ribosomal RNA [K01986]
  133684347: 5.8S ribosomal RNA [K01986]
  133684348: 5.8S ribosomal RNA [K01986]
  133684349: 5.8S ribosomal RNA [K01986]
  133684350: 5.8S ribosomal RNA [K01986]
  133684352: 5.8S ribosomal RNA [K01986]
  133684353: 5.8S ribosomal RNA [K01986]
  133684354: 5.8S ribosomal RNA [K01986]
  133684365: 5.8S ribosomal RNA [K01986]
  133684377: 5.8S ribosomal RNA [K01986]
  133684383: 5.8S ribosomal RNA [K01986]
  133684388: 5.8S ribosomal RNA [K01986]
  133684399: 5.8S ribosomal RNA [K01986]
  133684410: 5.8S ribosomal RNA [K01986]
  133684421: 5.8S ribosomal RNA [K01986]
  133684433: 5.8S ribosomal RNA [K01986]
  133684439: 5.8S ribosomal RNA [K01986]
  133684445: 5.8S ribosomal RNA [K01986]
  133684457: 5.8S ribosomal RNA [K01986]
  133684468: 5.8S ribosomal RNA [K01986]
  133684480: 5.8S ribosomal RNA [K01986]
  133684492: 5.8S ribosomal RNA [K01986]
  133684505: 5.8S ribosomal RNA [K01986]
  133684516: 5.8S ribosomal RNA [K01986]
  133684528: 5.8S ribosomal RNA [K01986]
  133684540: 5.8S ribosomal RNA [K01986]
  133684551: 5.8S ribosomal RNA [K01986]
  133684558: 5.8S ribosomal RNA [K01986]
  133684564: 5.8S ribosomal RNA [K01986]
  133684575: 5.8S ribosomal RNA [K01986]
  133684587: 5.8S ribosomal RNA [K01986]
  133684599: 5.8S ribosomal RNA [K01986]
  133684611: 5.8S ribosomal RNA [K01986]
  133684622: 5.8S ribosomal RNA [K01986]
  133684633: 5.8S ribosomal RNA [K01986]
  133684645: 5.8S ribosomal RNA [K01986]
  133684657: 5.8S ribosomal RNA [K01986]
  133684669: 5.8S ribosomal RNA [K01986]
  133684675: 5.8S ribosomal RNA [K01986]
  133684681: 5.8S ribosomal RNA [K01986]
  133684693: 5.8S ribosomal RNA [K01986]
  133684705: 5.8S ribosomal RNA [K01986]
  133684717: 5.8S ribosomal RNA [K01986]
  133684728: 5.8S ribosomal RNA [K01986]
  133684740: 5.8S ribosomal RNA [K01986]
  133684752: 5.8S ribosomal RNA [K01986]
  133684763: 5.8S ribosomal RNA [K01986]
  133684775: 5.8S ribosomal RNA [K01986]
  133684787: 5.8S ribosomal RNA [K01986]
  133684794: 5.8S ribosomal RNA [K01986]
  133684800: 5.8S ribosomal RNA [K01986]
  133684812: 5.8S ribosomal RNA [K01986]
  133684825: 5.8S ribosomal RNA [K01986]
  133684836: 5.8S ribosomal RNA [K01986]
  133684847: 5.8S ribosomal RNA [K01986]
  133684859: 5.8S ribosomal RNA [K01986]
  133684871: 5.8S ribosomal RNA [K01986]
  133684883: 5.8S ribosomal RNA [K01986]
  133684894: 5.8S ribosomal RNA [K01986]
  133684906: 5.8S ribosomal RNA [K01986]
  133684912: 5.8S ribosomal RNA [K01986]
  133684919: 5.8S ribosomal RNA [K01986]
  133684931: 5.8S ribosomal RNA [K01986]
  133684942: 5.8S ribosomal RNA [K01986]
  133684954: 5.8S ribosomal RNA [K01986]
  133684966: 5.8S ribosomal RNA [K01986]
  133684978: 5.8S ribosomal RNA [K01986]
  133684990: 5.8S ribosomal RNA [K01986]
  133685001: 5.8S ribosomal RNA [K01986]
  133685012: 5.8S ribosomal RNA [K01986]
  133685024: 5.8S ribosomal RNA [K01986]
  133685030: 5.8S ribosomal RNA [K01986]
  133685037: 5.8S ribosomal RNA [K01986]
  133685048: 5.8S ribosomal RNA [K01986]
  133685060: 5.8S ribosomal RNA [K01986]
  133685072: 5.8S ribosomal RNA [K01986]
  133685084: 5.8S ribosomal RNA [K01986]
  133685096: 5.8S ribosomal RNA [K01986]
  133685108: 5.8S ribosomal RNA [K01986]
  133685120: 5.8S ribosomal RNA [K01986]
  133685131: 5.8S ribosomal RNA [K01986]
  133685143: 5.8S ribosomal RNA [K01986]
  133685150: 5.8S ribosomal RNA [K01986]
  133685156: 5.8S ribosomal RNA [K01986]
  133685168: 5.8S ribosomal RNA [K01986]
  133685179: 5.8S ribosomal RNA [K01986]
  133685191: 5.8S ribosomal RNA [K01986]
  133685203: 5.8S ribosomal RNA [K01986]
  133685215: 5.8S ribosomal RNA [K01986]
  133685226: 5.8S ribosomal RNA [K01986]
  133685238: 5.8S ribosomal RNA [K01986]
  133685250: 5.8S ribosomal RNA [K01986]
  133685261: 5.8S ribosomal RNA [K01986]
  133685267: 5.8S ribosomal RNA [K01986]
  133685274: 5.8S ribosomal RNA [K01986]
  133685285: 5.8S ribosomal RNA [K01986]
  133685296: 5.8S ribosomal RNA [K01986]
  133685309: 5.8S ribosomal RNA [K01986]
  133685321: 5.8S ribosomal RNA [K01986]
  133685332: 5.8S ribosomal RNA [K01986]
  133685343: 5.8S ribosomal RNA [K01986]
  133685355: 5.8S ribosomal RNA [K01986]
  133685367: 5.8S ribosomal RNA [K01986]
  133685379: 5.8S ribosomal RNA [K01986]
  133685385: 5.8S ribosomal RNA [K01986]
  133685391: 5.8S ribosomal RNA [K01986]
  133685403: 5.8S ribosomal RNA [K01986]
  133685414: 5.8S ribosomal RNA [K01986]
  133685425: 5.8S ribosomal RNA [K01986]
  133685437: 5.8S ribosomal RNA [K01986]
  133685448: 5.8S ribosomal RNA [K01986]
  133685460: 5.8S ribosomal RNA [K01986]
  133685471: 5.8S ribosomal RNA [K01986]
  133685483: 5.8S ribosomal RNA [K01986]
  133685495: 5.8S ribosomal RNA [K01986]
  133685501: 5.8S ribosomal RNA [K01986]
  133685507: 5.8S ribosomal RNA [K01986]
  133685519: 5.8S ribosomal RNA [K01986]
  133685530: 5.8S ribosomal RNA [K01986]
  133685542: 5.8S ribosomal RNA [K01986]
  133685554: 5.8S ribosomal RNA [K01986]
  133685560: 5.8S ribosomal RNA [K01986]
  133685566: 5.8S ribosomal RNA [K01986]
  133685577: 5.8S ribosomal RNA [K01986]
  133685588: 5.8S ribosomal RNA [K01986]
  133685599: 5.8S ribosomal RNA [K01986]
  133685610: 5.8S ribosomal RNA [K01986]
  133685616: 5.8S ribosomal RNA [K01986]
  133685622: 5.8S ribosomal RNA [K01986]
  133685633: 5.8S ribosomal RNA [K01986]
  133685645: 5.8S ribosomal RNA [K01986]
  133685656: 5.8S ribosomal RNA [K01986]
  133685668: 5.8S ribosomal RNA [K01986]
  133685680: 5.8S ribosomal RNA [K01986]
  133685692: 5.8S ribosomal RNA [K01986]
  133685703: 5.8S ribosomal RNA [K01986]
  133685715: 5.8S ribosomal RNA [K01986]
  133685728: 5.8S ribosomal RNA [K01986]
  133685735: 5.8S ribosomal RNA [K01986]
  133685741: 5.8S ribosomal RNA [K01986]
  133685753: 5.8S ribosomal RNA [K01986]
  133685764: 5.8S ribosomal RNA [K01986]
  133685776: 5.8S ribosomal RNA [K01986]
  133685788: 5.8S ribosomal RNA [K01986]
  133685800: 5.8S ribosomal RNA [K01986]
  133685811: 5.8S ribosomal RNA [K01986]
  133685823: 5.8S ribosomal RNA [K01986]
  133685835: 5.8S ribosomal RNA [K01986]
  133685847: 5.8S ribosomal RNA [K01986]
  133685853: 5.8S ribosomal RNA [K01986]
  133685860: 5.8S ribosomal RNA [K01986]
  133685871: 5.8S ribosomal RNA [K01986]
  133685883: 5.8S ribosomal RNA [K01986]
  133685895: 5.8S ribosomal RNA [K01986]
  133685906: 5.8S ribosomal RNA [K01986]
  133685918: 5.8S ribosomal RNA [K01986]
  133685930: 5.8S ribosomal RNA [K01986]
  133685942: 5.8S ribosomal RNA [K01986]
  133685953: 5.8S ribosomal RNA [K01986]
  133685965: 5.8S ribosomal RNA [K01986]
  133685970: 5.8S ribosomal RNA [K01986]
  133685971: 5.8S ribosomal RNA [K01986]
  133685972: 5.8S ribosomal RNA [K01986]
  133685974: 5.8S ribosomal RNA [K01986]
  133685975: 5.8S ribosomal RNA [K01986]
  133685976: 5.8S ribosomal RNA [K01986]
  133685977: 5.8S ribosomal RNA [K01986]
  133685978: 5.8S ribosomal RNA [K01986]
  133685979: 5.8S ribosomal RNA [K01986]
  133685980: 5.8S ribosomal RNA [K01986]
  133685981: 5.8S ribosomal RNA [K01986]
  133685982: 5.8S ribosomal RNA [K01986]
  133685983: 5.8S ribosomal RNA [K01986]
  133685984: 5.8S ribosomal RNA [K01986]
  133685985: 5.8S ribosomal RNA [K01986]
  133685986: 5.8S ribosomal RNA [K01986]
  133685987: 5.8S ribosomal RNA [K01986]
  133685988: 5.8S ribosomal RNA [K01986]
  133685989: 5.8S ribosomal RNA [K01986]
  133685990: 5.8S ribosomal RNA [K01986]
  133685991: 5.8S ribosomal RNA [K01986]
  133685992: 5.8S ribosomal RNA [K01986]
  133685993: 5.8S ribosomal RNA [K01986]
  133685994: 5.8S ribosomal RNA [K01986]
  133685995: 5.8S ribosomal RNA [K01986]
  133685996: 5.8S ribosomal RNA [K01986]
  133685997: 5.8S ribosomal RNA [K01986]
  133685998: 5.8S ribosomal RNA [K01986]
  133685999: 5.8S ribosomal RNA [K01986]
  133686000: 5.8S ribosomal RNA [K01986]
  133686001: 5.8S ribosomal RNA [K01986]
  133686002: 5.8S ribosomal RNA [K01986]
  133686003: 5.8S ribosomal RNA [K01986]
  133686004: 5.8S ribosomal RNA [K01986]
  133686005: 5.8S ribosomal RNA [K01986]
  133686006: 5.8S ribosomal RNA [K01986]
  133686007: 5.8S ribosomal RNA [K01986]
  133686008: 5.8S ribosomal RNA [K01986]
  133686009: 5.8S ribosomal RNA [K01986]
  133686010: 5.8S ribosomal RNA [K01986]
  133686011: 5.8S ribosomal RNA [K01986]
  133686012: 5.8S ribosomal RNA [K01986]
  133686013: 5.8S ribosomal RNA [K01986]
  133686014: 5.8S ribosomal RNA [K01986]
  133686015: 5.8S ribosomal RNA [K01986]
  133686016: 5.8S ribosomal RNA [K01986]
  133686017: 5.8S ribosomal RNA [K01986]
  133686018: 5.8S ribosomal RNA [K01986]
  133686020: 5.8S ribosomal RNA [K01986]
  133686021: 5.8S ribosomal RNA [K01986]
  133686022: 5.8S ribosomal RNA [K01986]
  133686023: 5.8S ribosomal RNA [K01986]
  133686024: 5.8S ribosomal RNA [K01986]
  133686025: 5.8S ribosomal RNA [K01986]
  133686026: 5.8S ribosomal RNA [K01986]
  133686027: 5.8S ribosomal RNA [K01986]
  133686028: 5.8S ribosomal RNA [K01986]
  133686029: 5.8S ribosomal RNA [K01986]
  133686030: 5.8S ribosomal RNA [K01986]
  133686031: 5.8S ribosomal RNA [K01986]
  133686032: 5.8S ribosomal RNA [K01986]
  133686033: 5.8S ribosomal RNA [K01986]
  133686034: 5.8S ribosomal RNA [K01986]
  133686036: 5.8S ribosomal RNA [K01986]
  133686037: 5.8S ribosomal RNA [K01986]
  133686039: 5.8S ribosomal RNA [K01986]
  133686045: 5.8S ribosomal RNA [K01986]
  133686052: 5.8S ribosomal RNA [K01986]
  133686064: 5.8S ribosomal RNA [K01986]
  133686075: 5.8S ribosomal RNA [K01986]
  133686087: 5.8S ribosomal RNA [K01986]
  133686099: 5.8S ribosomal RNA [K01986]
  133686105: 5.8S ribosomal RNA [K01986]
  133686111: 5.8S ribosomal RNA [K01986]
  133686123: 5.8S ribosomal RNA [K01986]
  133686134: 5.8S ribosomal RNA [K01986]
  133686146: 5.8S ribosomal RNA [K01986]
  133686158: 5.8S ribosomal RNA [K01986]
  133686164: 5.8S ribosomal RNA [K01986]
  133686171: 5.8S ribosomal RNA [K01986]
  133686193: 5.8S ribosomal RNA [K01986]
  133686206: 5.8S ribosomal RNA [K01986]
  133686218: 5.8S ribosomal RNA [K01986]
  133686229: 5.8S ribosomal RNA [K01986]
  133686241: 5.8S ribosomal RNA [K01986]
  133686253: 5.8S ribosomal RNA [K01986]
  133686264: 5.8S ribosomal RNA [K01986]
  133686276: 5.8S ribosomal RNA [K01986]
  133686283: 5.8S ribosomal RNA [K01986]
  133686289: 5.8S ribosomal RNA [K01986]
  133686301: 5.8S ribosomal RNA [K01986]
  133686313: 5.8S ribosomal RNA [K01986]
  133686325: 5.8S ribosomal RNA [K01986]
  133686336: 5.8S ribosomal RNA [K01986]
  133686348: 5.8S ribosomal RNA [K01986]
  133686361: 5.8S ribosomal RNA [K01986]
  133686372: 5.8S ribosomal RNA [K01986]
  133686384: 5.8S ribosomal RNA [K01986]
  133686396: 5.8S ribosomal RNA [K01986]
  133686402: 5.8S ribosomal RNA [K01986]
  133686408: 5.8S ribosomal RNA [K01986]
  133686419: 5.8S ribosomal RNA [K01986]
  133686431: 5.8S ribosomal RNA [K01986]
  133686442: 5.8S ribosomal RNA [K01986]
  133686453: 5.8S ribosomal RNA [K01986]
  133686464: 5.8S ribosomal RNA [K01986]
  133686475: 5.8S ribosomal RNA [K01986]
  133686486: 5.8S ribosomal RNA [K01986]
  133686497: 5.8S ribosomal RNA [K01986]
  133686508: 5.8S ribosomal RNA [K01986]
  133686516: 5.8S ribosomal RNA [K01986]
  133686522: 5.8S ribosomal RNA [K01986]
  133686534: 5.8S ribosomal RNA [K01986]
  133686546: 5.8S ribosomal RNA [K01986]
  133686557: 5.8S ribosomal RNA [K01986]
  133686569: 5.8S ribosomal RNA [K01986]
  133686581: 5.8S ribosomal RNA [K01986]
  133686593: 5.8S ribosomal RNA [K01986]
  133686604: 5.8S ribosomal RNA [K01986]
  133686616: 5.8S ribosomal RNA [K01986]
  133686628: 5.8S ribosomal RNA [K01986]
  133686635: 5.8S ribosomal RNA [K01986]
  133686641: 5.8S ribosomal RNA [K01986]
  133686652: 5.8S ribosomal RNA [K01986]
  133686663: 5.8S ribosomal RNA [K01986]
  133686676: 5.8S ribosomal RNA [K01986]
  133686688: 5.8S ribosomal RNA [K01986]
  133686699: 5.8S ribosomal RNA [K01986]
  133686710: 5.8S ribosomal RNA [K01986]
  133686722: 5.8S ribosomal RNA [K01986]
  133686733: 5.8S ribosomal RNA [K01986]
  133686745: 5.8S ribosomal RNA [K01986]
  133686752: 5.8S ribosomal RNA [K01986]
  133686758: 5.8S ribosomal RNA [K01986]
  133686770: 5.8S ribosomal RNA [K01986]
  133686782: 5.8S ribosomal RNA [K01986]
  133686794: 5.8S ribosomal RNA [K01986]
  133686806: 5.8S ribosomal RNA [K01986]
  133686818: 5.8S ribosomal RNA [K01986]
  133686829: 5.8S ribosomal RNA [K01986]
  133686841: 5.8S ribosomal RNA [K01986]
  133686853: 5.8S ribosomal RNA [K01986]
  133686864: 5.8S ribosomal RNA [K01986]
  133686870: 5.8S ribosomal RNA [K01986]
  133686877: 5.8S ribosomal RNA [K01986]
  133686890: 5.8S ribosomal RNA [K01986]
  133686901: 5.8S ribosomal RNA [K01986]
  133686913: 5.8S ribosomal RNA [K01986]
  133686925: 5.8S ribosomal RNA [K01986]
  133686936: 5.8S ribosomal RNA [K01986]
  133686947: 5.8S ribosomal RNA [K01986]
  133686958: 5.8S ribosomal RNA [K01986]
  133686970: 5.8S ribosomal RNA [K01986]
  133686981: 5.8S ribosomal RNA [K01986]
  133686988: 5.8S ribosomal RNA [K01986]
  133686994: 5.8S ribosomal RNA [K01986]
  133687006: 5.8S ribosomal RNA [K01986]
  133687018: 5.8S ribosomal RNA [K01986]
  133687030: 5.8S ribosomal RNA [K01986]
  133687041: 5.8S ribosomal RNA [K01986]
  133687052: 5.8S ribosomal RNA [K01986]
  133687064: 5.8S ribosomal RNA [K01986]
  133687076: 5.8S ribosomal RNA [K01986]
  133687087: 5.8S ribosomal RNA [K01986]
  133687099: 5.8S ribosomal RNA [K01986]
  133687105: 5.8S ribosomal RNA [K01986]
  133687111: 5.8S ribosomal RNA [K01986]
  133687122: 5.8S ribosomal RNA [K01986]
  133687134: 5.8S ribosomal RNA [K01986]
  133687146: 5.8S ribosomal RNA [K01986]
  133687158: 5.8S ribosomal RNA [K01986]
  133687170: 5.8S ribosomal RNA [K01986]
  133687181: 5.8S ribosomal RNA [K01986]
  133687192: 5.8S ribosomal RNA [K01986]
  133687203: 5.8S ribosomal RNA [K01986]
  133687215: 5.8S ribosomal RNA [K01986]
  133687221: 5.8S ribosomal RNA [K01986]
  133687228: 5.8S ribosomal RNA [K01986]
  133687240: 5.8S ribosomal RNA [K01986]
  133687251: 5.8S ribosomal RNA [K01986]
  133687263: 5.8S ribosomal RNA [K01986]
  133687275: 5.8S ribosomal RNA [K01986]
  133687281: 5.8S ribosomal RNA [K01986]
  133687287: 5.8S ribosomal RNA [K01986]
  133687298: 5.8S ribosomal RNA [K01986]
  133687310: 5.8S ribosomal RNA [K01986]
  133687321: 5.8S ribosomal RNA [K01986]
  133687333: 5.8S ribosomal RNA [K01986]
  133687339: 5.8S ribosomal RNA [K01986]
  133687346: 5.8S ribosomal RNA [K01986]
  133687357: 5.8S ribosomal RNA [K01986]
  133687369: 5.8S ribosomal RNA [K01986]
  133687381: 5.8S ribosomal RNA [K01986]
  133687393: 5.8S ribosomal RNA [K01986]
  133687404: 5.8S ribosomal RNA [K01986]
  133687416: 5.8S ribosomal RNA [K01986]
  133687428: 5.8S ribosomal RNA [K01986]
  133687439: 5.8S ribosomal RNA [K01986]
  133687450: 5.8S ribosomal RNA [K01986]
  133687456: 5.8S ribosomal RNA [K01986]
  133687462: 5.8S ribosomal RNA [K01986]
  133687474: 5.8S ribosomal RNA [K01986]
  133687486: 5.8S ribosomal RNA [K01986]
  133687498: 5.8S ribosomal RNA [K01986]
  133687510: 5.8S ribosomal RNA [K01986]
  133687521: 5.8S ribosomal RNA [K01986]
  133687532: 5.8S ribosomal RNA [K01986]
  133687544: 5.8S ribosomal RNA [K01986]
  133687555: 5.8S ribosomal RNA [K01986]
  133687567: 5.8S ribosomal RNA [K01986]
  133687573: 5.8S ribosomal RNA [K01986]
  133687579: 5.8S ribosomal RNA [K01986]
  133687592: 5.8S ribosomal RNA [K01986]
  133687603: 5.8S ribosomal RNA [K01986]
  133687614: 5.8S ribosomal RNA [K01986]
  133687625: 5.8S ribosomal RNA [K01986]
  133687637: 5.8S ribosomal RNA [K01986]
  133687649: 5.8S ribosomal RNA [K01986]
  133687661: 5.8S ribosomal RNA [K01986]
  133687672: 5.8S ribosomal RNA [K01986]
  133687684: 5.8S ribosomal RNA [K01986]
  133687690: 5.8S ribosomal RNA [K01986]
  133687697: 5.8S ribosomal RNA [K01986]
  133687709: 5.8S ribosomal RNA [K01986]
  133687711: 5.8S ribosomal RNA [K01986]
  133687712: 5.8S ribosomal RNA [K01986]
  133687713: 5.8S ribosomal RNA [K01986]
  133687714: 5.8S ribosomal RNA [K01986]
  133687715: 5.8S ribosomal RNA [K01986]
  133687716: 5.8S ribosomal RNA [K01986]
  133687717: 5.8S ribosomal RNA [K01986]
  133687718: 5.8S ribosomal RNA [K01986]
  133687719: 5.8S ribosomal RNA [K01986]
  133687720: 5.8S ribosomal RNA [K01986]
  133687721: 5.8S ribosomal RNA [K01986]
  133687722: 5.8S ribosomal RNA [K01986]
  133687724: 5.8S ribosomal RNA [K01986]
  133687725: 5.8S ribosomal RNA [K01986]
  133695493: 5.8S ribosomal RNA [K01986]
  133673145: casein kinase II subunit alpha-2-like isoform X1 [K03097; EC 2.7.11.1]
  133673365: casein kinase II subunit alpha-2-like [K03097; EC 2.7.11.1]
  133695115: casein kinase II subunit alpha-like [K03097; EC 2.7.11.1]
  133695244: casein kinase II subunit alpha-2 [K03097; EC 2.7.11.1]
  133680117: casein kinase II subunit beta-1-like isoform X1 [K03115]
  133682609: putative casein kinase II subunit beta-4 [K03115]
  133691504: putative casein kinase II subunit beta-4 [K03115]
  133702059: casein kinase II subunit beta-2-like isoform X1 [K03115]
  133675487: probable ribonuclease P\/MRP protein subunit POP5 [K03537; EC 3.1.26.5]
  133692460: ribonuclease MRP protein subunit POP4 isoform X1 [K03538; EC 3.1.26.5]
  133679243: uncharacterized protein LOC133679243 [K03539; EC 3.1.26.5]
  133704981: nucleolar GTP-binding protein 1-like [K06943]
  133676209: uncharacterized protein LOC133676209 [K07178; EC 2.7.11.1]
  133673855: GTP-binding nuclear protein Ran-3-like [K07936]
  133674790: GTP-binding nuclear protein Ran-3-like [K07936]
  133690062: GTP-binding nuclear protein Ran-3 [K07936]
  133690159: GTP-binding nuclear protein Ran-3-like [K07936]
  133679252: RNA 3'-terminal phosphate cyclase-like protein [K11108]
  133704618: H/ACA ribonucleoprotein complex subunit 2 [K11129]
  133689702: H/ACA ribonucleoprotein complex subunit 4 [K11131; EC 5.4.99.-]
  133701601: RNA-binding protein NOB1 [K11883]
  133667938: uncharacterized protein LOC133667938 [K12845]
  133669278: uncharacterized protein LOC133669278 [K12845]
  133683072: oligoribonuclease [K13288; EC 3.1.-.-]
  133668408: protein EXPORTIN 1A-like isoform X1 [K14290]
  133669754: protein EXPORTIN 1A isoform X1 [K14290]
  133680007: ribosome assembly protein 1 [K14536; EC 3.6.5.-]
  133673780: nuclear GTP-binding protein [K14537]
  133692109: nuclear GTP-binding protein [K14538]
  133680307: large subunit GTPase 1 [K14539; EC 3.6.1.-]
  133672296: U3 small nucleolar RNA-associated protein 22 [K14544]
  133695975: U3 small nucleolar RNA-associated protein 5 [K14546]
  133692753: protein SLOW WALKER 1-like isoform X1 [K14549]
  133701762: U3 small nucleolar RNA-associated protein 10 [K14550]
  133694455: U3 small nucleolar RNA-associated protein 18 [K14553]
  133689199: U3 small nucleolar RNA-associated protein 21 [K14554]
  133688024: U3 small nucleolar RNA-associated protein 12 [K14556]
  133672453: U3 small nucleolar RNA-associated protein 6 [K14557]
  133676364: U3 small nucleolar RNA-associated protein MPP10 [K14559]
  133680925: uncharacterized protein LOC133680925 [K14561]
  133682674: uncharacterized protein C57A7.06-like isoform X1 [K14567]
  133677349: uncharacterized protein LOC133677349 [K14568; EC 2.1.1.260]
  133690063: uncharacterized protein LOC133690063 [K14568; EC 2.1.1.260]
  133671322: ribosome biogenesis protein BMS1 [K14569]
  133669989: ribosome biogenesis ATPase [K14571]
  133671338: midasin [K14572]
  133680126: nucleolar protein 4 [K14573]
  133688345: adenylate kinase isoenzyme 6 homolog [K18532; EC 2.7.4.3]
